Lipid metabolism > fatty acid metabolism > fatty acid degradation > alpha-oxidation
Spirodela polyrhiza, MapMan bin assignment (MapMan store resource 545)

Identifier: 5.1.9.4
Parent bin: Lipid metabolism > fatty acid metabolism > fatty acid degradation
Child terms with annotated genes: Lipid metabolism > fatty acid metabolism > fatty acid degradation > alpha-oxidation > alpha dioxygenase (1)

Lipid metabolism > fatty acid metabolism > fatty acid degradation > alpha-oxidation > alpha dioxygenase (1):
- spipo0g0156600
